indole-3-acetate biosynthesis I

Organism: Spirodela polyrhiza
Source: SpirodelaCyc enzyme list, placed on PMN pathways by enzyme name (computationally predicted pathway/genome database)

Reactions in order:
1. L-tryptophan + pyruvate <=> L-alanine + (indol-3-yl)pyruvate (EC 2.6.1.99; RXN-10139)
   no enzyme is linked to this step in the database
2. (indol-3-yl)pyruvate + NADPH + dioxygen + H+ => (indol-3-yl)acetate + CO2 + NADP+ + H2O (EC 1.14.13.168; RXNDQC-2)
   enzyme: indole-3-pyruvate monooxygenase, encoded by SPIPO0G0107100, SPIPO0G0137200, SPIPO0G0144000, SPIPO5G0073800, SPIPO21G0010400, SPIPO26G0006000

Genes (6): SPIPO0G0107100, SPIPO0G0137200, SPIPO0G0144000, SPIPO5G0073800, SPIPO21G0010400, SPIPO26G0006000

Identifier: PWYDQC-4
Synonyms: auxin biosynthesis; IPA auxin biosynthesis; IAA biosynthesis I; indole-3-acetic acid biosynthesis I
Pathway class: Auxin Biosynthesis
Evidence in the reference record: computational

Summary (from the reference record of this pathway):
The phytohormone family of auxins regulates many plant biological processes including cell division, elongation, differentiation, root initiation, tropic responses, flowering, fruit ripening, and senescence [PMID 15749753]. Indole-3-acetic acid (IAA) is the most abundant natural plant auxin. This is the main tryptophan-dependent pathway for auxin biosynthesis in Arabidopsis thaliana and most likely other plants as well [PMID 22025724, 22155950]. Prior to the work of [PMID 22025724], each of the 2 reactions in this pathway were believed to participate in separate tryptophan-dependent pathways for auxin synthesis, one involving indole-3-pyruvate (IPA) and one involving a tryptamine intermediate (see indole-3-acetate biosynthesis II for a diagram that integrates the various pathway that have been suggested for IAA biosynthesis). However, it has now been shown that both enzymes participate in a simple pathway that generates indole-3-acetate from L-tryptophan in two steps [PMID 22025724]. Studies of Arabidopsis mutants indicate that indole acetaldehyde, previously considered an intermediate in the conversion of IPA to IAA, is not formed [PMID 22025724]. The pathway has been confirmed in several ways, including expression of the Arabidopsis YUC2 protein in E coli [PMID 22025724]. Mutations in the orthologous maize genes spi1 and vt2 greatly reduce auxin levels and have severe phenotypes, indicating that this pathway is important in maize as well [PMID 18799737, 21335375]. Double spi1/vt2 mutants have the same reduction in auxin levels as the vt2 single mutant, supporting the conclusion that these genes function in the same pathway [PMID 21335375].
